Organism: Sulfitobacter donghicola DSW-25 = KCTC 12864 = JCM 14565. Proteins placed by automatic annotation (unreviewed entries).

Other members. Genes: DSW25_16740 (A0A073ID84)

Pathway: urate degradation (purine metabolism) in Sulfitobacter donghicola DSW-25 = KCTC 12864 = JCM 14565.
